Pathway: Mismatch repair - Cytophaga hutchinsonii
KEGG pathway chu03430
Organism: Cytophaga hutchinsonii (Prokaryotes > Bacteria > Bacteroidota > Cytophaga)
The steps and any description are KEGG's general ones. This genome's genes are matched to them by orthology.
Class: Genetic Information Processing > Replication and repair

Genes
- mutS (CHU_0147): DNA mismatch repair protein MutS [K03555]
- mutS (CHU_2648): DNA-mismatch repair protein [K07456]
- mutL (CHU_0014): DNA mismatch repair protein MutL [K03572]
- uvrD (CHU_1554): ATP-dependent DNA helicase II [K03657; EC 5.6.2.4]
- uvrD (CHU_3266): DNA-dependent ATPase I and helicase II [K03657; EC 5.6.2.4]
- xseA (CHU_3317): exodeoxyribonuclease VII, large subunit [K03601; EC 3.1.11.6]
- CHU_3316: Exodeoxyribonuclease VII small subunit [K03602; EC 3.1.11.6]
- recJ (CHU_3668): exonuclease RecJ [K07462; EC 3.1.-.-]
- ssb (CHU_3685): single-strand binding protein [K03111]
- dnaE (CHU_0094): DNA polymerase III, alpha subunit [K02337; EC 2.7.7.7]
- dnaN (CHU_1549): DNA polymerase III, beta subunit [K02338; EC 2.7.7.7]
- dnaX (CHU_1233): DNA polymerase III, tau and gamma subunits [K02343; EC 2.7.7.7]
- CHU_1537: conserved hypothetical protein [K02340; EC 2.7.7.7]
- CHU_0491: DNA polymerase III gamma/tau subunit [K02341; EC 2.7.7.7]
- CHU_1347: DNA polymerase III epsilon subunit [K02342; EC 2.7.7.7]
- dnaQ (CHU_1680): DNA polymerase III, epsilon subunit [K02342; EC 2.7.7.7]
- dnaQ (CHU_0009): DNA polymerase III, epsilon subunit [K02342; EC 2.7.7.7]
- ligA (CHU_1313): DNA ligase [K01972; EC 6.5.1.2]
